Organism: Bifidobacterium gallicum DSM 20093 = LMG 11596. Proteins placed by automatic annotation (unreviewed entries).

Sub-pathway: L-leucine from 3-methyl-2-oxobutanoate
Step 1 of 4: 2-isopropylmalate synthase (EC 2.3.3.13). Genes: leuA (BGLCM_0003, D1NVW5)
  3-methyl-2-oxobutanoate + acetyl-CoA + H2O = (2S)-2-isopropylmalate + CoA + H(+) [RHEA:21524]
Step 2 of 4: 3-isopropylmalate dehydratase (EC 4.2.1.33). Genes: leuD (BGLCM_1276, D1NUI3), leuC (BGLCM_1275, D1NUI4)
  (2R,3S)-3-isopropylmalate = (2S)-2-isopropylmalate [RHEA:32287]
Step 3 of 4: 3-isopropylmalate dehydrogenase (EC 1.1.1.85). Genes: leuB (BGLCM_0708, D1NRR0)
  (2R,3S)-3-isopropylmalate + NAD(+) = 4-methyl-2-oxopentanoate + CO2 + NADH [RHEA:32271]
Step 4 of 4: branched-chain-amino-acid transaminase (EC 2.6.1.42). Genes: BGLCM_0956 (A0A087AIR5)
  L-isoleucine + 2-oxoglutarate = (S)-3-methyl-2-oxopentanoate + L-glutamate [RHEA:24801]
  L-valine + 2-oxoglutarate = 3-methyl-2-oxobutanoate + L-glutamate [RHEA:24813]
  L-leucine + 2-oxoglutarate = 4-methyl-2-oxopentanoate + L-glutamate [RHEA:18321]

Pathway: L-leucine biosynthesis (amino-acid biosynthesis) in Bifidobacterium gallicum DSM 20093 = LMG 11596.
